Fatty acid beta-oxidation in Agrobacterium tumefaciens

Class: Lipid metabolism. Proteins placed by automatic annotation (unreviewed entries).

Member: 3-hydroxyacyl-CoA dehydrogenase (EC 1.1.1.35). Genes: RU07_12595 (A0A0D0J8P0), RU07_05925 (A0A0D0JE04)
  a (3S)-3-hydroxyacyl-CoA + NAD(+) = a 3-oxoacyl-CoA + NADH + H(+) [RHEA:22432]
